# Lipid metabolism > fatty acid biosynthesis > mitochondrial fatty acid synthase (mtFAS) system > acyl carrier protein (mtACP)

Organism: Sorghum bicolor
Source: MapMan bin assignment (PLAZA 5.0)

Genes assigned to this bin (4):
- LOC8077935 (acyl carrier protein 2, mitochondrial)
- LOC8082287 (acyl carrier protein 2, mitochondrial)
- LOC8069105 (acyl carrier protein 1, mitochondrial)
- LOC8064534 (acyl carrier protein 3, mitochondrial)

Identifier: 5.1.5.1
Parent bin: Lipid metabolism > fatty acid biosynthesis > mitochondrial fatty acid synthase (mtFAS) system
